LY6D
Organism: Homo sapiens
Evidence: text mining, prediction, high-throughput screens or automatic expansion of pathway diagrams; not curated as such by hand
Identifier: Q14210
Protein name: Lymphocyte antigen 6D

Text-mined or predicted regulation:
- Transcription factors without a cited paper, each regulates transcription of LY6D: CTCF, EGR1, ESR1, FOXA1, GATA3, STAT1 [PAZAR, DoRothEA confidence D]; SPI1 [ENCODE-distal]; TFAP2C [ARACNe-GTEx, PAZAR, DoRothEA confidence D]

Intercellular roles and location: cell surface, ecm, plasma membrane, transmembrane, transmembrane predicted